One subsystem of AGORA2 Oscillibacter ruminantium GH1, a genome-scale metabolic model of Oscillibacter ruminantium GH1, version 2.01: 140 reactions and 12 genes.
Reactions are grouped by the subsystem they have in other AGORA2 strains.

- 14-methyl-hexa-decanoyl-ACP + CoA ⇌ acyl carrier protein + fa12coa,Anteiso-C17:0 CoA Anteisoheptadecanoyl-CoA in the cytoplasm. 14-methyl-hexa-decanoyl-ACP[acyl-carrier-protein] transferase (EC 2.3.1.180), encoded by ON16_RS01675. MetaNetX MNXR53361.
- 2-methylbutanoyl-CoA(4-) + acyl carrier protein ⇌ 2-methylbutanoyl-ACP,2-methylbutyryl-ACP + CoA in the cytoplasm. 2-methylbutanoyl-CoA[acyl-carrier-protein] transferase (EC 2.3.1.180), encoded by ON16_RS01675. MetaNetX MNXR53357.
- 12-methyl-tetra-decanoyl-ACP + CoA ⇌ acyl carrier protein + fa4coa,Anteiso-C15:0 CoA Anteisopentadecanoyl-CoA in the cytoplasm. 12-methyl-tetra-decanoyl-ACP[acyl-carrier-protein] transferase (EC 2.3.1.180), encoded by ON16_RS01675. MetaNetX MNXR53360.
- acyl carrier protein + isobutyryl-CoA(4-) ⇌ 2-methylpropionyl-ACP,isobutyryl-ACP + CoA in the cytoplasm. 2-methylpropionyl-CoA[acyl-carrier-protein] transferase (EC 2.3.1.180), encoded by ON16_RS01675. MetaNetX MNXR53359.
- 14-methyl-pentadecanoyl-ACP + CoA ⇌ acyl carrier protein + fa6coa,Iso-C16:0 CoA Isohexadecanoyl-CoA in the cytoplasm. 14-methyl-pentadecanoyl-ACP[acyl-carrier-protein] transferase (EC 2.3.1.180), encoded by ON16_RS01675. MetaNetX MNXR53365.
- 15-methyl-hexa-decanoyl-ACP + CoA ⇌ acyl carrier protein + fa11coa, Iso-C17:0 CoA Isoheptadecanoyl-CoA in the cytoplasm. 15-methyl-hexa-decanoyl-ACP[acyl-carrier-protein] transferase (EC 2.3.1.180), encoded by ON16_RS01675. MetaNetX MNXR53363.
- 13-methyl-tetra-decanoyl-ACP + CoA ⇌ acyl carrier protein + fa3coa,Iso-C15:0 CoA Isopentadecanoyl-CoA in the cytoplasm. 13-methyl-tetra-decanoyl-ACP[acyl-carrier-protein] transferase (EC 2.3.1.180), encoded by ON16_RS01675. MetaNetX MNXR53362.
- 12-methyl-tridecanoyl-ACP + CoA ⇌ acyl carrier protein + fa1coa,Iso-C14:0 CoA Isotetradecanoyl-CoA in the cytoplasm. 12-methyl-tridecanoyl-ACP[acyl-carrier-protein] transferase (EC 2.3.1.180), encoded by ON16_RS01675. MetaNetX MNXR53364.
- acyl carrier protein + Isovaleryl-CoA ⇌ 3-methylbutanoyl-ACP,isovaleryl-ACP + CoA in the cytoplasm. 3-methylbutanoyl-CoA[acyl-carrier-protein] transferase (EC 2.3.1.180), encoded by ON16_RS01675. MetaNetX MNXR53358.
- CoA + Palmitoyl-ACP (n-C16:0ACP) ⇌ acyl carrier protein + Palmitoyl-CoA (n-C16:0CoA) in the cytoplasm. hexadecanoyl-ACP[acyl-carrier-protein] transferase (EC 2.3.1.180), encoded by ON16_RS01675. MetaNetX MNXR78083.
- CoA + Octadecanoyl-ACP (n-C18:0ACP) ⇌ acyl carrier protein + Stearoyl-CoA (n-C18:0CoA) in the cytoplasm. stearyl-ACP[acyl-carrier-protein] transferase (EC 2.3.1.180), encoded by ON16_RS01675. MetaNetX MNXR53368.
- CoA + Myristoyl-ACP (n-C14:0ACP) ⇌ acyl carrier protein + Tetradecanoyl-CoA (n-C14:0CoA) in the cytoplasm. tetradecanoyl-ACP[acyl-carrier-protein] transferase (EC 2.3.1.180), encoded by ON16_RS01675. MetaNetX MNXR53366.
- 1-tetradecanoyl-sn-glycerol 3-phosphate + Tetradecanoyl-CoA (n-C14:0CoA) → CoA + 1,2-ditetradecanoyl-sn-glycerol 3-phosphate in the cytoplasm. myristoyl-1-acylglycerol-3-phosphate O-acyltransferase (EC 2.3.1.51), encoded by ON16_RS09485. MetaNetX MNXR94333.
- CTP + H+ + 1,2-ditetradecanoyl-sn-glycerol 3-phosphate → CDP-1,2-ditetradecanoylglycerol + Diphosphate in the cytoplasm. CDP-diacylglycerol synthetase (n-C14:0) (EC 2.7.7.41), encoded by ON16_RS15030. MetaNetX MNXR82152.
- CDP-1,2-ditetradecanoylglycerol + Glycerol 3-phosphate → CMP + H+ + Phosphatidylglycerophosphate (ditetradecanoyl, n-C14:0) in the cytoplasm. Phosphatidylglycerol synthase (n-C14:0) (EC 2.7.8.5), encoded by ON16_RS12630. MetaNetX MNXR69693.
- 1-octadecanoyl-sn-glycerol 3-phosphate + Stearoyl-CoA (n-C18:0CoA) → CoA + 1,2-dioctadecanoyl-sn-glycerol 3-phosphate in the cytoplasm. stearoyl-1-acylglycerol-3-phosphate O-acyltransferase (EC 2.3.1.51), encoded by ON16_RS09485. MetaNetX MNXR94334.
- CTP + H+ + 1,2-dioctadecanoyl-sn-glycerol 3-phosphate → CDP-1,2-dioctadecanoylglycerol + Diphosphate in the cytoplasm. CDP-diacylglycerol synthetase (n-C18:0) (EC 2.7.7.41), encoded by ON16_RS15030. MetaNetX MNXR82154.
- CDP-1,2-dioctadecanoylglycerol + Glycerol 3-phosphate → CMP + H+ + Phosphatidylglycerophosphate (dioctadecanoyl, n-C18:0) in the cytoplasm. Phosphatidylglycerol synthase (n-C18:0) (EC 2.7.8.5), encoded by ON16_RS12630. MetaNetX MNXR69698.
- H2O + Phosphatidylglycerophosphate (dioctadecanoyl, n-C18:0) → Phosphatidylglycerol (dioctadecanoyl, n-C18:0) + phosphate in the cytoplasm. phosphatidylglycerol phosphate phosphatase (n-C18:0) (EC 3.1.3.27), no gene assigned. MetaNetX MNXR69686.
- 2 Phosphatidylglycerol (dioctadecanoyl, n-C18:0) ⇌ cardiolipin (tetraoctadecanoyl, n-C18:0) + Glycerol in the cytoplasm. stearoyl-cardiolipin synthase (EC 2.7.8.-), encoded by ON16_RS10380. MetaNetX MNXR80555.
- 2 Phosphatidylglycerol (ditetradecanoyl, n-C14:0) ⇌ cardiolipin (tetratetradecanoyl, n-C14:0) + Glycerol in the cytoplasm. myristoyl-cardiolipin synthase (EC 2.7.8.-), encoded by ON16_RS10380. MetaNetX MNXR94338.
- 2 Phosphatidylglycerol (dihexadecanoyl, n-C16:0) ⇌ cardiolipin (tetrahexadecanoyl, n-C16:0) + Glycerol in the cytoplasm. palmitoyl-cardiolipin synthase (EC 2.7.8.-), encoded by ON16_RS10380. MetaNetX MNXR80553.
- 2 Phosphatidylglycerol (12-methyl-tetradecanoyl, anteiso-C15) ⇌ cardiolipin (12-methyl-tetradecanoyl, anteiso-C15) + Glycerol in the cytoplasm. anteisopentadecanoyl-cardiolipin synthase (EC 2.7.8.-), encoded by ON16_RS10380. MetaNetX MNXR80560.
- 2 Phosphatidylglycerol (14-methyl-hexadecanoyl, anteiso-C17) ⇌ cardiolipin (14-methyl-hexadecanoyl, anteiso-C17) + Glycerol in the cytoplasm. anteisoheptadecanoyl-cardiolipin synthase (EC 2.7.8.-), encoded by ON16_RS10380. MetaNetX MNXR80557.
- 2 Phosphatidylglycerol (12-methyltridecanoyl, iso-C14) ⇌ cardiolipin (12-methyl-tridecanoyl, iso-C14) + Glycerol in the cytoplasm. isotetradecanoyl-cardiolipin synthase (EC 2.7.8.-), encoded by ON16_RS10380. MetaNetX MNXR80558.
- 2 Phosphatidylglycerol (13-methyltetradecanoyl, iso-C15) ⇌ cardiolipin (13-methyl-tetradecanoyl, iso-C15) + Glycerol in the cytoplasm. isopentadecanoyl-cardiolipin synthase (EC 2.7.8.-), encoded by ON16_RS10380. MetaNetX MNXR80559.
- 2 Phosphatidylglycerol (14-methylpentadecanoyl, iso-C16) ⇌ cardiolipin (14-methyl-pentadecanoyl, iso-C16) + Glycerol in the cytoplasm. isohexadecanoyl-cardiolipin synthase (EC 2.7.8.-), encoded by ON16_RS10380. MetaNetX MNXR80561.
- 2 Phosphatidylglycerol (15-methyl-hexadecanoyl, iso-C17) ⇌ cardiolipin (15-methyl-hexadecanoyl, iso-C17) + Glycerol in the cytoplasm. isoheptadecanoyl-cardiolipin synthase (EC 2.7.8.-), encoded by ON16_RS10380. MetaNetX MNXR80556.
- ATP + Glycerol → ADP + Glycerol 3-phosphate + H+ in the cytoplasm. Glycerol Kinase (EC 2.7.1.30), encoded by ON16_RS03335. Rhea 21647; KEGG R00847; MetaNetX MNXR100348.
- Dodecanoyl-ACP (n-C12:0ACP) + Glycerol 3-phosphate → 1-acyl-sn-glycerol 3-phosphate(2-) + acyl carrier protein in the cytoplasm. glycerol-3-phosphate acyltransferase (C12:0) (EC 2.3.1.15), encoded by ON16_RS08390 and ON16_RS08195. MetaNetX MNXR55513.
- 1-acyl-sn-glycerol 3-phosphate(2-) + Dodecanoyl-ACP (n-C12:0ACP) → acyl carrier protein + 1,2-didodecanoyl-sn-glycerol 3-phosphate in the cytoplasm. 1-tetradecanoyl-sn-glycerol 3-phosphate O-acyltransferase (n-C12:0) (EC 2.3.1.51), encoded by ON16_RS09485. MetaNetX MNXR68311.
- CTP + H+ + 1,2-didodecanoyl-sn-glycerol 3-phosphate → CDP-1,2-didodecanoylglycerol + Diphosphate in the cytoplasm. CDP-diacylglycerol synthetase (n-C12:0) (EC 2.7.7.41), encoded by ON16_RS15030. MetaNetX MNXR68647.
- CDP-1,2-didodecanoylglycerol + Glycerol 3-phosphate → CMP + H+ + Phosphatidylglycerophosphate (didodecanoyl, n-C12:0) in the cytoplasm. Phosphatidylglycerol synthase (n-C12:0) (EC 2.7.8.5), encoded by ON16_RS12630. MetaNetX MNXR69692.
- 1-acyl-sn-glycerol 3-phosphate(2-) + H2O → laurate + Glycerol 3-phosphate + H+ in the cytoplasm. Lysophospholipase L1 (2-acylglycerophosphotidate, n-C12:0) (EC 3.1.1.5), encoded by ON16_RS03340. MetaNetX MNXR3269.
- Glycerol 3-phosphate + Myristoyl-ACP (n-C14:0ACP) → 1-tetradecanoyl-sn-glycerol 3-phosphate + acyl carrier protein in the cytoplasm. glycerol-3-phosphate acyltransferase (C14:0) (EC 2.3.1.15), encoded by ON16_RS08390 and ON16_RS08195. MetaNetX MNXR69065.
- 1-tetradecanoyl-sn-glycerol 3-phosphate + Myristoyl-ACP (n-C14:0ACP) → acyl carrier protein + 1,2-ditetradecanoyl-sn-glycerol 3-phosphate in the cytoplasm. 1-tetradecanoyl-sn-glycerol 3-phosphate O-acyltransferase (n-C14:0) (EC 2.3.1.51), encoded by ON16_RS09485. MetaNetX MNXR81582.
- 1-tetradecanoyl-sn-glycerol 3-phosphate + H2O → Glycerol 3-phosphate + H+ + tetradecanoate (n-C14:0) in the cytoplasm. Lysophospholipase L1 (2-acylglycerophosphotidate, n-C14:0) (EC 3.1.1.5), encoded by ON16_RS03340. MetaNetX MNXR3270.
- Glycerol 3-phosphate + cis-tetradec-7-enoyl-[acyl-carrier protein] (n-C14:1) → 1-tetradec-7-enoyl-sn-glycerol 3-phosphate + acyl carrier protein in the cytoplasm. glycerol-3-phosphate acyltransferase (C14:1) (EC 2.3.1.15), encoded by ON16_RS08390 and ON16_RS08195. MetaNetX MNXR69066.
- 1-tetradec-7-enoyl-sn-glycerol 3-phosphate + cis-tetradec-7-enoyl-[acyl-carrier protein] (n-C14:1) → acyl carrier protein + 1,2-ditetradec-7-enoyl-sn-glycerol 3-phosphate in the cytoplasm. 1-tetradec-7-enoyl-sn-glycerol 3-phosphate O-acyltransferase (n-C14:1) (EC 2.3.1.51), encoded by ON16_RS09485. MetaNetX MNXR68313.
- CTP + H+ + 1,2-ditetradec-7-enoyl-sn-glycerol 3-phosphate → CDP-1,2-ditetradec-7-enoylglycerol + Diphosphate in the cytoplasm. CDP-diacylglycerol synthetase (n-C14:1) (EC 2.7.7.41), encoded by ON16_RS15030. MetaNetX MNXR68649.
- CDP-1,2-ditetradec-7-enoylglycerol + Glycerol 3-phosphate → CMP + H+ + Phosphatidylglycerophosphate (ditetradec-7-enoyl, n-C14:1) in the cytoplasm. Phosphatidylglycerol synthase (n-C14:1) (EC 2.7.8.5), encoded by ON16_RS12630. MetaNetX MNXR69694.
- 1-tetradec-7-enoyl-sn-glycerol 3-phosphate + H2O → Glycerol 3-phosphate + H+ + tetradecenoate (n-C14:1) in the cytoplasm. Lysophospholipase L1 (2-acylglycerophosphotidate, n-C14:1) (EC 3.1.1.5), encoded by ON16_RS03340. MetaNetX MNXR69333.
- Glycerol 3-phosphate + Palmitoyl-ACP (n-C16:0ACP) → 1-hexadecanoyl-sn-glycerol 3-phosphate + acyl carrier protein in the cytoplasm. glycerol-3-phosphate acyltransferase (C16:0) (EC 2.3.1.15), encoded by ON16_RS08390 and ON16_RS08195. MetaNetX MNXR69067.
- 1-hexadecanoyl-sn-glycerol 3-phosphate + Palmitoyl-CoA (n-C16:0CoA) → CoA + 1,2-dihexadecanoyl-sn-glycerol 3-phosphate in the cytoplasm. palmitoyl-1-acylglycerol-3-phosphate O-acyltransferase (EC 2.3.1.51), encoded by ON16_RS09485. MetaNetX MNXR94332.
- CTP + H+ + 1,2-dihexadecanoyl-sn-glycerol 3-phosphate → CDP-1,2-dihexadecanoylglycerol + Diphosphate in the cytoplasm. CDP-diacylglycerol synthetase (n-C16:0) (EC 2.7.7.41), encoded by ON16_RS15030. MetaNetX MNXR82153.
- CDP-1,2-dihexadecanoylglycerol + Glycerol 3-phosphate → CMP + H+ + Phosphatidylglycerophosphate (dihexadecanoyl, n-C16:0) in the cytoplasm. Phosphatidylglycerol synthase (n-C16:0) (EC 2.7.8.5), encoded by ON16_RS12630. MetaNetX MNXR69695.
- 1-hexadecanoyl-sn-glycerol 3-phosphate + Palmitoyl-ACP (n-C16:0ACP) → acyl carrier protein + 1,2-dihexadecanoyl-sn-glycerol 3-phosphate in the cytoplasm. 1-hexadecanoyl-sn-glycerol 3-phosphate O-acyltransferase (n-C16:0) (EC 2.3.1.51), encoded by ON16_RS09485. MetaNetX MNXR81583.
- 1-hexadecanoyl-sn-glycerol 3-phosphate + H2O → Glycerol 3-phosphate + H+ + Hexadecanoate (n-C16:0) in the cytoplasm. Lysophospholipase L1 (2-acylglycerophosphotidate, n-C16:0) (EC 3.1.1.5), encoded by ON16_RS03340. MetaNetX MNXR69334.
- Glycerol 3-phosphate + cis-hexadec-9-enoyl-[acyl-carrier protein] (n-C16:1) → 1-hexadec-9-enoyl-sn-glycerol 3-phosphate + acyl carrier protein in the cytoplasm. glycerol-3-phosphate acyltransferase (C16:1) (EC 2.3.1.15), encoded by ON16_RS08390 and ON16_RS08195. MetaNetX MNXR82925.
- 1-hexadec-9-enoyl-sn-glycerol 3-phosphate + cis-hexadec-9-enoyl-[acyl-carrier protein] (n-C16:1) → acyl carrier protein + 1,2-dihexadec-9-enoyl-sn-glycerol 3-phosphate in the cytoplasm. 1-hexadec-7-enoyl-sn-glycerol 3-phosphate O-acyltransferase (n-C16:1) (EC 2.3.1.51), encoded by ON16_RS09485. MetaNetX MNXR81585.
- CTP + H+ + 1,2-dihexadec-9-enoyl-sn-glycerol 3-phosphate → CDP-1,2-dihexadec-9-enoylglycerol + Diphosphate in the cytoplasm. CDP-diacylglycerol synthetase (n-C16:1) (EC 2.7.7.41), encoded by ON16_RS15030. MetaNetX MNXR68652.
- CDP-1,2-dihexadec-9-enoylglycerol + Glycerol 3-phosphate → CMP + H+ + Phosphatidylglycerophosphate (dihexadec-9-enoyl, n-C16:1) in the cytoplasm. Phosphatidylglycerol synthase (n-C16:1) (EC 2.7.8.5), encoded by ON16_RS12630. MetaNetX MNXR69697.
- 1-hexadec-9-enoyl-sn-glycerol 3-phosphate + H2O → Glycerol 3-phosphate + H+ + Hexadecenoate (n-C16:1) in the cytoplasm. Lysophospholipase L1 (2-acylglycerophosphotidate, n-C16:1) (EC 3.1.1.5), encoded by ON16_RS03340. MetaNetX MNXR80380.
- Glycerol 3-phosphate + Octadecanoyl-ACP (n-C18:0ACP) → 1-octadecanoyl-sn-glycerol 3-phosphate + acyl carrier protein in the cytoplasm. glycerol-3-phosphate acyltransferase (C18:0) (EC 2.3.1.15), encoded by ON16_RS08195 and ON16_RS08390. MetaNetX MNXR82926.
- 1-octadecanoyl-sn-glycerol 3-phosphate + Octadecanoyl-ACP (n-C18:0ACP) → acyl carrier protein + 1,2-dioctadecanoyl-sn-glycerol 3-phosphate in the cytoplasm. 1-octadecanoyl-sn-glycerol 3-phosphate O-acyltransferase (n-C18:0) (EC 2.3.1.51), encoded by ON16_RS09485. MetaNetX MNXR81586.
- H2O + 1,2-dioctadecanoyl-sn-glycerol 3-phosphate → 1,2-Diacyl-sn-glycerol (dioctadecanoyl, n-C18:0) + phosphate in the cytoplasm. Phosphatidate phosphatase (n-C18:0) (EC 3.1.3.4), no gene assigned. MetaNetX MNXR94236.
- 1-octadecanoyl-sn-glycerol 3-phosphate + H2O → Glycerol 3-phosphate + H+ + octadecanoate (n-C18:0) in the cytoplasm. Lysophospholipase L1 (2-acylglycerophosphotidate, n-C18:0) (EC 3.1.1.5), encoded by ON16_RS03340. MetaNetX MNXR69336.
- Glycerol 3-phosphate + cis-octadec-11-enoyl-[acyl-carrier protein] (n-C18:1) → 1-octadec-11-enoyl-sn-glycerol 3-phosphate + acyl carrier protein in the cytoplasm. glycerol-3-phosphate acyltransferase (C18:1) (EC 2.3.1.15), encoded by ON16_RS08195 and ON16_RS08390. MetaNetX MNXR82928.
- 1-octadec-11-enoyl-sn-glycerol 3-phosphate + cis-octadec-11-enoyl-[acyl-carrier protein] (n-C18:1) → acyl carrier protein + 1,2-dioctadec-11-enoyl-sn-glycerol 3-phosphate in the cytoplasm. 1-octadec-7-enoyl-sn-glycerol 3-phosphate O-acyltransferase (n-C18:1) (EC 2.3.1.51), encoded by ON16_RS09485. MetaNetX MNXR81588.
- CTP + H+ + 1,2-dioctadec-11-enoyl-sn-glycerol 3-phosphate → CDP-1,2-dioctadec-11-enoylglycerol + Diphosphate in the cytoplasm. CDP-diacylglycerol synthetase (n-C18:1) (EC 2.7.7.41), encoded by ON16_RS15030. MetaNetX MNXR68654.
- CDP-1,2-dioctadec-11-enoylglycerol + Glycerol 3-phosphate → CMP + H+ + Phosphatidylglycerophosphate (dioctadec-11-enoyl, n-C18:1) in the cytoplasm. Phosphatidylglycerol synthase (n-C18:1) (EC 2.7.8.5), encoded by ON16_RS12630. MetaNetX MNXR69699.
- 1-octadec-11-enoyl-sn-glycerol 3-phosphate + H2O → Glycerol 3-phosphate + H+ + octadecenoate (n-C18:1) in the cytoplasm. Lysophospholipase L1 (2-acylglycerophosphotidate, n-C18:1) (EC 3.1.1.5), encoded by ON16_RS03340. MetaNetX MNXR69337.
- fa4coa,Anteiso-C15:0 CoA Anteisopentadecanoyl-CoA + Glycerol 3-phosphate + H+ → 1-anteisopentadecanoyl-sn-glycerol 3-phosphate (12-methyl-tetradecanoyl, anteiso-C15) + CoA in the cytoplasm. anteisopentadecanoyl-glycerol-3-phosphate O-acyltransferase (EC 2.3.1.15), encoded by ON16_RS08195 and ON16_RS08390. MetaNetX MNXR28666.
- 1-anteisopentadecanoyl-sn-glycerol 3-phosphate (12-methyl-tetradecanoyl, anteiso-C15) + fa4coa,Anteiso-C15:0 CoA Anteisopentadecanoyl-CoA → CoA + H+ + 1,2-dianteisopentadecanoyl-sn-glycerol 3-phosphate (12-methyl-tetradecanoyl, anteiso-C15) in the cytoplasm. anteisopentadecanoyl-1-acylglycerol-3-phosphate O-acyltransferase (EC 2.3.1.51), encoded by ON16_RS09485. MetaNetX MNXR28675.
- CTP + H+ + 1,2-dianteisopentadecanoyl-sn-glycerol 3-phosphate (12-methyl-tetradecanoyl, anteiso-C15) → CDP-1,2-dianteisopentadecanoylglycerol (12-methyl-tetradecanoyl, anteiso-C15) + Diphosphate in the cytoplasm. anteisopentadecanoyl-phosphatidate cytidylyltransferase (EC 2.7.7.41), encoded by ON16_RS15030. MetaNetX MNXR80505.
- CDP-1,2-dianteisopentadecanoylglycerol (12-methyl-tetradecanoyl, anteiso-C15) + Glycerol 3-phosphate → CMP + H+ + Phosphatidylglycerophosphate (12-methyl-tetradecanoyl, anteiso-C15) in the cytoplasm. anteisopentadecanoyl-CDPdiacylglycerolsn-glycerol-3-phosphate 3-phosphatidyltransferase (EC 2.7.8.5), encoded by ON16_RS12630. MetaNetX MNXR28720.
- fa12coa,Anteiso-C17:0 CoA Anteisoheptadecanoyl-CoA + Glycerol 3-phosphate → 1-anteisoheptadecanoyl-sn-glycerol 3-phosphate (14-methyl-hexadecanoyl, anteiso-C17) + CoA in the cytoplasm. anteisoheptadecanoyl-glycerol-3-phosphate O-acyltransferase (EC 2.3.1.15), encoded by ON16_RS08195 and ON16_RS08390. MetaNetX MNXR28663.
- 1-anteisoheptadecanoyl-sn-glycerol 3-phosphate (14-methyl-hexadecanoyl, anteiso-C17) + fa12coa,Anteiso-C17:0 CoA Anteisoheptadecanoyl-CoA → CoA + 1,2-dianteisoheptadecanoyl-sn-glycerol 3-phosphate (14-methyl-hexadecanoyl, anteiso-C17) in the cytoplasm. anteisoheptadecanoyl-1-acylglycerol-3-phosphate O-acyltransferase (EC 2.3.1.51), encoded by ON16_RS09485. MetaNetX MNXR28671.
- CTP + H+ + 1,2-dianteisoheptadecanoyl-sn-glycerol 3-phosphate (14-methyl-hexadecanoyl, anteiso-C17) → CDP-1,2-dianteisoheptadecanoylglycerol (14-methyl-hexadecanoyl, anteiso-C17) + Diphosphate in the cytoplasm. anteisoheptadecanoyl-phosphatidate cytidylyltransferase (EC 2.7.7.41), encoded by ON16_RS15030. MetaNetX MNXR80502.
- CDP-1,2-dianteisoheptadecanoylglycerol (14-methyl-hexadecanoyl, anteiso-C17) + Glycerol 3-phosphate → CMP + H+ + Phosphatidylglycerophosphate (14-methyl-hexadecanoyl, anteiso-C17) in the cytoplasm. anteisoheptadecanoyl-CDPdiacylglycerolsn-glycerol-3-phosphate 3-phosphatidyltransferase (EC 2.7.8.5), encoded by ON16_RS12630. MetaNetX MNXR28717.
- H2O + Phosphatidylglycerophosphate (14-methyl-hexadecanoyl, anteiso-C17) → Phosphatidylglycerol (14-methyl-hexadecanoyl, anteiso-C17) + phosphate in the cytoplasm. anteisoheptadecanoyl-Phosphatidylglycerophosphate phosphohydrolase (EC 3.1.3.27), no gene assigned. MetaNetX MNXR28723.
- CDP-1,2-dianteisoheptadecanoylglycerol (14-methyl-hexadecanoyl, anteiso-C17) + L-serine → CMP + H+ + Phosphatidylserine (14-methyl-hexadecanoyl, anteiso-C17) in the cytoplasm. anteisoheptadecanoyl-CDPdiacylglycerol-serine O-phosphatidyltransferase (EC 2.7.8.8), no gene assigned. MetaNetX MNXR28684.
- H+ + Phosphatidylserine (14-methyl-hexadecanoyl, anteiso-C17) → CO2 + Phosphatidylethanolamine (14-methyl-hexadecanoyl, anteiso-C17) in the cytoplasm. anteisoheptadecanoyl-phosphatidylserine decarboxylase (EC 4.1.1.65), no gene assigned. MetaNetX MNXR28690.
- H2O + 1,2-dianteisoheptadecanoyl-sn-glycerol 3-phosphate (14-methyl-hexadecanoyl, anteiso-C17) → 1,2-Dianteisoheptadecanoyl-sn-glycerol + phosphate in the cytoplasm. anteisoheptadecanoyl-phosphatidic acid phosphatase (EC 3.1.3.4), no gene assigned. MetaNetX MNXR28696.
- 1,2-Dianteisoheptadecanoyl-sn-glycerol + UDPglucose ⇌ H+ + Monoglucosyl-1,2 dianteisoheptadecanoylglycerol + UDP in the cytoplasm. anteisoheptadecanoyl-UDP-glucosyltransferase (monoglucosyl), no gene assigned. MetaNetX MNXR80529.
- Monoglucosyl-1,2 dianteisoheptadecanoylglycerol + UDPglucose ⇌ Diglucosyl-1,2 dianteisoheptadecanoylglycerol + H+ + UDP in the cytoplasm. anteisoheptadecanoyl-UDP-glucosyltransferase (diglucosyl), no gene assigned. MetaNetX MNXR80520.
- Glycerol 3-phosphate + H+ + fa1coa,Iso-C14:0 CoA Isotetradecanoyl-CoA → 1-isotetradecanoyl-sn-glycerol 3-phosphate (12-methyl-tridecanoyl, iso-C14) + CoA in the cytoplasm. isotetradecanoyl-glycerol-3-phosphate O-acyltransferase (EC 2.3.1.15), encoded by ON16_RS08195 and ON16_RS08390. MetaNetX MNXR28664.
- 1-isotetradecanoyl-sn-glycerol 3-phosphate (12-methyl-tridecanoyl, iso-C14) + fa1coa,Iso-C14:0 CoA Isotetradecanoyl-CoA → CoA + H+ + 1,2-diisotetradecanoyl-sn-glycerol 3-phosphate (12-methyl-tridecanoyl, iso-C14) in the cytoplasm. isotetradecanoyl-1-acylglycerol-3-phosphate O-acyltransferase (EC 2.3.1.51), encoded by ON16_RS09485. MetaNetX MNXR28673.
- CTP + H+ + 1,2-diisotetradecanoyl-sn-glycerol 3-phosphate (12-methyl-tridecanoyl, iso-C14) → CDP-1,2-diisotetradecanoylglycerol (12-methyl-tridecanoyl, iso-C14) + Diphosphate in the cytoplasm. isotetradecanoyl-phosphatidate cytidylyltransferase (EC 2.7.7.41), encoded by ON16_RS15030. MetaNetX MNXR80503.
- CDP-1,2-diisotetradecanoylglycerol (12-methyl-tridecanoyl, iso-C14) + Glycerol 3-phosphate → CMP + H+ + Phosphatidylglycerophosphate (12-methyltridecanoyl, iso-C14) in the cytoplasm. isotetradecanoyl-CDPdiacylglycerolsn-glycerol-3-phosphate 3-phosphatidyltransferase (EC 2.7.8.5), encoded by ON16_RS12630. MetaNetX MNXR28718.
- Glycerol 3-phosphate + H+ + fa3coa,Iso-C15:0 CoA Isopentadecanoyl-CoA → 1-isopentadecanoyl-sn-glycerol 3-phosphate (13-methyl-tetradecanoyl, iso-C15) + CoA in the cytoplasm. isopentadecanoyl-glycerol-3-phosphate O-acyltransferase (EC 2.3.1.15), encoded by ON16_RS08390 and ON16_RS08195. MetaNetX MNXR28665.
- 1-isopentadecanoyl-sn-glycerol 3-phosphate (13-methyl-tetradecanoyl, iso-C15) + fa3coa,Iso-C15:0 CoA Isopentadecanoyl-CoA → CoA + H+ + 1,2-diisopentadecanoyl-sn-glycerol 3-phosphate (13-methyl-tetradecanoyl, iso-C15) in the cytoplasm. isopentadecanoyl-1-acylglycerol-3-phosphate O-acyltransferase (EC 2.3.1.51), encoded by ON16_RS09485. MetaNetX MNXR28674.
- CTP + H+ + 1,2-diisopentadecanoyl-sn-glycerol 3-phosphate (13-methyl-tetradecanoyl, iso-C15) → CDP-1,2-diisopentadecanoylglycerol (13-methyl-tetradecanoyl, iso-C15) + Diphosphate in the cytoplasm. isopentadecanoyl-phosphatidate cytidylyltransferase (EC 2.7.7.41), encoded by ON16_RS15030. MetaNetX MNXR80504.
- CDP-1,2-diisopentadecanoylglycerol (13-methyl-tetradecanoyl, iso-C15) + Glycerol 3-phosphate → CMP + H+ + Phosphatidylglycerophosphate (13-methyltetradecanoyl, iso-C15) in the cytoplasm. isopentadecanoyl-CDPdiacylglycerolsn-glycerol-3-phosphate 3-phosphatidyltransferase (EC 2.7.8.5), encoded by ON16_RS12630. MetaNetX MNXR28719.
- Glycerol 3-phosphate + H+ + fa6coa,Iso-C16:0 CoA Isohexadecanoyl-CoA → 1-isohexadecanoyl-sn-glycerol 3-phosphate (14-methyl-pentadecanoyl, iso-C16) + CoA in the cytoplasm. isohexadecanoyl-glycerol-3-phosphate O-acyltransferase (EC 2.3.1.15), encoded by ON16_RS08390 and ON16_RS08195. MetaNetX MNXR28667.
- 1-isohexadecanoyl-sn-glycerol 3-phosphate (14-methyl-pentadecanoyl, iso-C16) + fa6coa,Iso-C16:0 CoA Isohexadecanoyl-CoA → CoA + H+ + 1,2-diisohexadecanoyl-sn-glycerol 3-phosphate (14-methyl-pentadecanoyl, iso-C16) in the cytoplasm. isohexadecanoyl-1-acylglycerol-3-phosphate O-acyltransferase (EC 2.3.1.51), encoded by ON16_RS09485. MetaNetX MNXR28676.
- CTP + H+ + 1,2-diisohexadecanoyl-sn-glycerol 3-phosphate (14-methyl-pentadecanoyl, iso-C16) → CDP-1,2-diisohexadecanoylglycerol (14-methyl-pentadecanoyl, iso-C16) + Diphosphate in the cytoplasm. isohexadecanoyl-phosphatidate cytidylyltransferase (EC 2.7.7.41), encoded by ON16_RS15030. MetaNetX MNXR80506.
- CDP-1,2-diisohexadecanoylglycerol (14-methyl-pentadecanoyl, iso-C16) + Glycerol 3-phosphate → CMP + H+ + Phosphatidylglycerophosphate (14-methylpentadecanoyl, iso-C16) in the cytoplasm. isohexadecanoyl-CDPdiacylglycerolsn-glycerol-3-phosphate 3-phosphatidyltransferase (EC 2.7.8.5), encoded by ON16_RS12630. MetaNetX MNXR28721.
- Glycerol 3-phosphate + fa11coa, Iso-C17:0 CoA Isoheptadecanoyl-CoA → 1-isoheptadecanoyl-sn-glycerol 3-phosphate (15-methyl-hexadecanoyl, iso-C17) + CoA in the cytoplasm. isoheptadecanoyl-glycerol-3-phosphate O-acyltransferase (EC 2.3.1.15), encoded by ON16_RS08390 and ON16_RS08195. MetaNetX MNXR28662.
- 1-isoheptadecanoyl-sn-glycerol 3-phosphate (15-methyl-hexadecanoyl, iso-C17) + fa11coa, Iso-C17:0 CoA Isoheptadecanoyl-CoA → CoA + 1,2-diisoheptadecanoyl-sn-glycerol 3-phosphate (15-methyl-hexadecanoyl, iso-C17) in the cytoplasm. isoheptadecanoyl-1-acylglycerol-3-phosphate O-acyltransferase (EC 2.3.1.51), encoded by ON16_RS09485. MetaNetX MNXR28672.
- CTP + H+ + 1,2-diisoheptadecanoyl-sn-glycerol 3-phosphate (15-methyl-hexadecanoyl, iso-C17) → CDP-1,2-diisoheptadecanoylglycerol (15-methyl-hexadecanoyl, iso-C17) + Diphosphate in the cytoplasm. isoheptadecanoyl-phosphatidate cytidylyltransferase (EC 2.7.7.41), encoded by ON16_RS15030. MetaNetX MNXR80501.
- CDP-1,2-diisoheptadecanoylglycerol (15-methyl-hexadecanoyl, iso-C17) + Glycerol 3-phosphate → CMP + H+ + Phosphatidylglycerophosphate (15-methyl-hexadecanoyl, iso-C17) in the cytoplasm. isoheptadecanoyl-CDPdiacylglycerolsn-glycerol-3-phosphate 3-phosphatidyltransferase (EC 2.7.8.5), encoded by ON16_RS12630. MetaNetX MNXR28716.
- H2O + Phosphatidylglycerophosphate (15-methyl-hexadecanoyl, iso-C17) → Phosphatidylglycerol (15-methyl-hexadecanoyl, iso-C17) + phosphate in the cytoplasm. isoheptadecanoyl-Phosphatidylglycerophosphate phosphohydrolase (EC 3.1.3.27), no gene assigned. MetaNetX MNXR28722.
- CDP-1,2-diisoheptadecanoylglycerol (15-methyl-hexadecanoyl, iso-C17) + L-serine → CMP + H+ + Phosphatidylserine (15-methyl-hexadecanoyl, iso-C17) in the cytoplasm. isoheptadecanoyl-CDPdiacylglycerol-serine O-phosphatidyltransferase (EC 2.7.8.8), no gene assigned. MetaNetX MNXR28683.
- H+ + Phosphatidylserine (15-methyl-hexadecanoyl, iso-C17) → CO2 + Phosphatidylethanolamine (15-methyl-hexadecanoyl, iso-C17) in the cytoplasm. isoheptadecanoyl-phosphatidylserine decarboxylase (EC 4.1.1.65), no gene assigned. MetaNetX MNXR28689.
- H2O + 1,2-diisoheptadecanoyl-sn-glycerol 3-phosphate (15-methyl-hexadecanoyl, iso-C17) → 1,2-Diisoheptadecanoyl-sn-glycerol + phosphate in the cytoplasm. isoheptadecanoyl-phosphatidic acid phosphatase (EC 3.1.3.4), no gene assigned. MetaNetX MNXR28695.
- CTP + Glycerol 3-phosphate + H+ → CDPglycerol + Diphosphate in the cytoplasm. glycerol-3-phosphate cytidylyltransferase (EC 2.7.7.39), no gene assigned. MetaNetX MNXR99874.
- Glycerol 3-phosphate + NAD+ ⇌ Dihydroxyacetone phosphate + H+ + NADH in the cytoplasm. Glycerol-3-Phosphate Dehydrogenase (NAD) (EC 1.1.1.94), encoded by ON16_RS08395. MetaNetX MNXR2438.
- Glycerol 3-phosphate + NADP+ → Dihydroxyacetone phosphate + H+ + NADPH in the cytoplasm. glycerol-3-phosphate dehydrogenase (NADP) (EC 1.1.1.94), encoded by ON16_RS08395. Rhea 11099; KEGG R00844; MetaNetX MNXR99877.
- CDP-1,2-dioctadecanoylglycerol + L-serine → CMP + H+ + phosphatidylserine (dioctadecanoyl, n-C18:0) in the cytoplasm. Phosphatidylserine syntase (n-C18:0) (EC 2.7.8.8), no gene assigned. MetaNetX MNXR69817.
- H+ + phosphatidylserine (dioctadecanoyl, n-C18:0) → CO2 + phosphatidylethanolamine (dioctadecanoyl, n-C18:0) in the cytoplasm. Phosphatidylserine decarboxylase (n-C18:0) (EC 4.1.1.65), no gene assigned. MetaNetX MNXR69806.
- Acetyl-CoA + H2O + 2,3,4,5-Tetrahydrodipicolinate ⇌ N Acetyl L 2 amino 6 oxopimelate + CoA in the cytoplasm. apolipoprotein N acyl transferase (EC 2.3.1.-), encoded by ON16_RS13920. MetaNetX MNXR7835.
- sn-Glycero-3-phosphocholine + H2O → Choline + Glycerol 3-phosphate + H+ in the cytoplasm. Glycerophosphodiester Phosphodiesterase (Glycerophosphocholine) (EC 3.1.4.2, 3.1.4.46), encoded by ON16_RS11595. Rhea 16064; KEGG R01030; MetaNetX MNXR100410.
- 1-Acyl-sn-glycero-3-phosphoethanolamine (n-C12:0) + H2O → laurate + sn-Glycero-3-phosphoethanolamine + H+ in the cytoplasm. Lysophospholipase L1 (2-acylglycerophosphoethanolamine, n-C12:0) (EC 3.1.1.5), encoded by ON16_RS03340. MetaNetX MNXR94194.
- sn-Glycero-3-phosphoethanolamine + H2O → Ethanolamine + Glycerol 3-phosphate + H+ in the cytoplasm. Glycerophosphodiester phosphodiesterase (Glycerophosphoethanolamine) (EC 3.1.4.46), encoded by ON16_RS11595. MetaNetX MNXR2803.
- 1-Acyl-sn-glycero-3-phosphoethanolamine (n-C14:0) + H2O → sn-Glycero-3-phosphoethanolamine + H+ + tetradecanoate (n-C14:0) in the cytoplasm. Lysophospholipase L1 (2-acylglycerophosphoethanolamine, n-C14:0) (EC 3.1.1.5), encoded by ON16_RS03340. MetaNetX MNXR3277.
- 1-Acyl-sn-glycero-3-phosphoethanolamine (n-C14:1) + H2O → sn-Glycero-3-phosphoethanolamine + H+ + tetradecenoate (n-C14:1) in the cytoplasm. Lysophospholipase L1 (2-acylglycerophosphoethanolamine, n-C14:1) (EC 3.1.1.5), encoded by ON16_RS03340. MetaNetX MNXR94195.
- 1-Acyl-sn-glycero-3-phosphoethanolamine (n-C16:0) + H2O → sn-Glycero-3-phosphoethanolamine + H+ + Hexadecanoate (n-C16:0) in the cytoplasm. Lysophospholipase L1 (2-acylglycerophosphoethanolamine, n-C16:0) (EC 3.1.1.5), encoded by ON16_RS03340. MetaNetX MNXR3279.
- 1-Acyl-sn-glycero-3-phosphoethanolamine (n-C16:1) + H2O → sn-Glycero-3-phosphoethanolamine + H+ + Hexadecenoate (n-C16:1) in the cytoplasm. Lysophospholipase L1 (2-acylglycerophosphoethanolamine, n-C16:1) (EC 3.1.1.5), encoded by ON16_RS03340. MetaNetX MNXR94196.
- 1-Acyl-sn-glycero-3-phosphoethanolamine (n-C18:0) + H2O → sn-Glycero-3-phosphoethanolamine + H+ + octadecanoate (n-C18:0) in the cytoplasm. Lysophospholipase L1 (2-acylglycerophosphoethanolamine, n-C18:0) (EC 3.1.1.5), encoded by ON16_RS03340. MetaNetX MNXR80382.
- 1-Acyl-sn-glycero-3-phosphoethanolamine (n-C18:1) + H2O → sn-Glycero-3-phosphoethanolamine + H+ + octadecenoate (n-C18:1) in the cytoplasm. Lysophospholipase L1 (2-acylglycerophosphoethanolamine, n-C18:1) (EC 3.1.1.5), encoded by ON16_RS03340. MetaNetX MNXR80383.
- 1-Acyl-sn-glycero-3-phosphoglycerol (n-C12:0) + H2O → laurate + Glycerophosphoglycerol + H+ in the cytoplasm. Lysophospholipase L1 (2-acylglycerophosphoglycerol, n-C12:0) (EC 3.1.1.5), encoded by ON16_RS03340. MetaNetX MNXR94197.
- Glycerophosphoglycerol + H2O → Glycerol 3-phosphate + Glycerol + H+ in the cytoplasm. Glycerophosphodiester phosphodiesterase (Glycerophosphoglycerol) (EC 3.1.4.46), encoded by ON16_RS11595. MetaNetX MNXR69183.
- 1-Acyl-sn-glycero-3-phosphoglycerol (n-C14:0) + H2O → Glycerophosphoglycerol + H+ + tetradecanoate (n-C14:0) in the cytoplasm. Lysophospholipase L1 (2-acylglycerophosphoglycerol, n-C14:0) (EC 3.1.1.5), encoded by ON16_RS03340. MetaNetX MNXR94198.
- 1-Acyl-sn-glycero-3-phosphoglycerol (n-C14:1) + H2O → Glycerophosphoglycerol + H+ + tetradecenoate (n-C14:1) in the cytoplasm. Lysophospholipase L1 (2-acylglycerophosphoglycerol, n-C14:1) (EC 3.1.1.5), encoded by ON16_RS03340. MetaNetX MNXR94199.
- 1-Acyl-sn-glycero-3-phosphoglycerol (n-C16:0) + H2O → Glycerophosphoglycerol + H+ + Hexadecanoate (n-C16:0) in the cytoplasm. Lysophospholipase L1 (2-acylglycerophosphoglycerol, n-C16:0) (EC 3.1.1.5), encoded by ON16_RS03340. MetaNetX MNXR94200.
- 1-Acyl-sn-glycero-3-phosphoglycerol (n-C16:1) + H2O → Glycerophosphoglycerol + H+ + Hexadecenoate (n-C16:1) in the cytoplasm. Lysophospholipase L1 (2-acylglycerophosphoglycerol, n-C16:1) (EC 3.1.1.5), encoded by ON16_RS03340. MetaNetX MNXR94201.
- 1-Acyl-sn-glycero-3-phosphoglycerol (n-C18:0) + H2O → Glycerophosphoglycerol + H+ + octadecanoate (n-C18:0) in the cytoplasm. Lysophospholipase L1 (2-acylglycerophosphoglycerol, n-C18:0) (EC 3.1.1.5), encoded by ON16_RS03340. MetaNetX MNXR94202.
- 1-Acyl-sn-glycero-3-phosphoglycerol (n-C18:1) + H2O → Glycerophosphoglycerol + H+ + octadecenoate (n-C18:1) in the cytoplasm. Lysophospholipase L1 (2-acylglycerophosphoglycerol, n-C18:1) (EC 3.1.1.5), encoded by ON16_RS03340. MetaNetX MNXR69346.
- 2-dodecanoyl-sn-glycerol 3-phosphate + H2O → laurate + Glycerol 3-phosphate + 2 H+ in the cytoplasm. Lysophospholipase L2 (2-acylglycerophosphotidate, n-C12:0) (EC 3.1.1.5), encoded by ON16_RS03340. MetaNetX MNXR69347.
- 2-tetradecanoyl-sn-glycerol 3-phosphate + H2O → Glycerol 3-phosphate + 2 H+ + tetradecanoate (n-C14:0) in the cytoplasm. Lysophospholipase L2 (2-acylglycerophosphotidate, n-C14:0) (EC 3.1.1.5), encoded by ON16_RS03340. MetaNetX MNXR69348.
- 2-tetradec-7-enoyl-sn-glycerol 3-phosphate + H2O → Glycerol 3-phosphate + 2 H+ + tetradecenoate (n-C14:1) in the cytoplasm. Lysophospholipase L2 (2-acylglycerophosphotidate, n-C14:1) (EC 3.1.1.5), encoded by ON16_RS03340. MetaNetX MNXR69349.
- 2-hexadecanoyl-sn-glycerol 3-phosphate + H2O → Glycerol 3-phosphate + 2 H+ + Hexadecanoate (n-C16:0) in the cytoplasm. Lysophospholipase L2 (2-acylglycerophosphotidate, n-C16:0) (EC 3.1.1.5), encoded by ON16_RS03340. MetaNetX MNXR83224.
- 2-hexadec-9-enoyl-sn-glycerol 3-phosphate + H2O → Glycerol 3-phosphate + 2 H+ + Hexadecenoate (n-C16:1) in the cytoplasm. Lysophospholipase L2 (2-acylglycerophosphotidate, n-C16:1) (EC 3.1.1.5), encoded by ON16_RS03340. MetaNetX MNXR80385.
- 2-octadecanoyl-sn-glycerol 3-phosphate + H2O → Glycerol 3-phosphate + 2 H+ + octadecanoate (n-C18:0) in the cytoplasm. Lysophospholipase L2 (2-acylglycerophosphotidate, n-C18:0) (EC 3.1.1.5), encoded by ON16_RS03340. MetaNetX MNXR83225.
- 2-octadec-11-enoyl-sn-glycerol 3-phosphate + H2O → Glycerol 3-phosphate + 2 H+ + octadecenoate (n-C18:1) in the cytoplasm. Lysophospholipase L2 (2-acylglycerophosphotidate, n-C18:1) (EC 3.1.1.5), encoded by ON16_RS03340. MetaNetX MNXR69352.
- 2-Acyl-sn-glycero-3-phosphoethanolamine (n-C12:0) + H2O → laurate + sn-Glycero-3-phosphoethanolamine + H+ in the cytoplasm. Lysophospholipase L2 (2-acylglycerophosphoethanolamine, n-C12:0) (EC 3.1.1.5), encoded by ON16_RS03340. MetaNetX MNXR94217.
- 2-Acyl-sn-glycero-3-phosphoethanolamine (n-C14:0) + H2O → sn-Glycero-3-phosphoethanolamine + H+ + tetradecanoate (n-C14:0) in the cytoplasm. Lysophospholipase L2 (2-acylglycerophosphoethanolamine, n-C14:0) (EC 3.1.1.5), encoded by ON16_RS03340. MetaNetX MNXR3312.
- 2-Acyl-sn-glycero-3-phosphoethanolamine (n-C14:1) + H2O → sn-Glycero-3-phosphoethanolamine + H+ + tetradecenoate (n-C14:1) in the cytoplasm. Lysophospholipase L2 (2-acylglycerophosphoethanolamine, n-C14:1) (EC 3.1.1.5), encoded by ON16_RS03340. MetaNetX MNXR94218.
- 2-Acyl-sn-glycero-3-phosphoethanolamine (n-C16:0) + H2O → sn-Glycero-3-phosphoethanolamine + H+ + Hexadecanoate (n-C16:0) in the cytoplasm. Lysophospholipase L2 (2-acylglycerophosphoethanolamine, n-C16:0) (EC 3.1.1.5), encoded by ON16_RS03340. MetaNetX MNXR69370.
- 2-Acyl-sn-glycero-3-phosphoethanolamine (n-C16:1) + H2O → sn-Glycero-3-phosphoethanolamine + H+ + Hexadecenoate (n-C16:1) in the cytoplasm. Lysophospholipase L2 (2-acylglycerophosphoethanolamine, n-C16:1) (EC 3.1.1.5), encoded by ON16_RS03340. MetaNetX MNXR94219.
- 2-Acyl-sn-glycero-3-phosphoethanolamine (n-C18:0) + H2O → sn-Glycero-3-phosphoethanolamine + H+ + octadecanoate (n-C18:0) in the cytoplasm. Lysophospholipase L2 (2-acylglycerophosphoethanolamine, n-C18:0) (EC 3.1.1.5), encoded by ON16_RS03340. MetaNetX MNXR69371.
- 2-Acyl-sn-glycero-3-phosphoethanolamine (n-C18:1) + H2O → sn-Glycero-3-phosphoethanolamine + H+ + octadecenoate (n-C18:1) in the cytoplasm. Lysophospholipase L2 (2-acylglycerophosphoethanolamine, n-C18:1) (EC 3.1.1.5), encoded by ON16_RS03340. MetaNetX MNXR94220.
- 2-Acyl-sn-glycero-3-phosphoglycerol (n-C12:0) + H2O → laurate + Glycerophosphoglycerol + H+ in the cytoplasm. Lysophospholipase L2 (2-acylglycerophosphoglycerol, n-C12:0) (EC 3.1.1.5), encoded by ON16_RS03340. MetaNetX MNXR94221.
- 2-Acyl-sn-glycero-3-phosphoglycerol (n-C14:0) + H2O → Glycerophosphoglycerol + H+ + tetradecanoate (n-C14:0) in the cytoplasm. Lysophospholipase L2 (2-acylglycerophosphoglycerol, n-C14:0) (EC 3.1.1.5), encoded by ON16_RS03340. MetaNetX MNXR94222.
- 2-Acyl-sn-glycero-3-phosphoglycerol (n-C14:1) + H2O → Glycerophosphoglycerol + H+ + tetradecenoate (n-C14:1) in the cytoplasm. Lysophospholipase L2 (2-acylglycerophosphoglycerol, n-C14:1) (EC 3.1.1.5), encoded by ON16_RS03340. MetaNetX MNXR94223.
- 2-Acyl-sn-glycero-3-phosphoglycerol (n-C16:0) + H2O → Glycerophosphoglycerol + H+ + Hexadecanoate (n-C16:0) in the cytoplasm. Lysophospholipase L2 (2-acylglycerophosphoglycerol, n-C16:0) (EC 3.1.1.5), encoded by ON16_RS03340. MetaNetX MNXR94224.
- 2-Acyl-sn-glycero-3-phosphoglycerol (n-C16:1) + H2O → Glycerophosphoglycerol + H+ + Hexadecenoate (n-C16:1) in the cytoplasm. Lysophospholipase L2 (2-acylglycerophosphoglycerol, n-C16:1) (EC 3.1.1.5), encoded by ON16_RS03340. MetaNetX MNXR94225.
- 2-Acyl-sn-glycero-3-phosphoglycerol (n-C18:0) + H2O → Glycerophosphoglycerol + H+ + octadecanoate (n-C18:0) in the cytoplasm. Lysophospholipase L2 (2-acylglycerophosphoglycerol, n-C18:0) (EC 3.1.1.5), encoded by ON16_RS03340. MetaNetX MNXR94226.
- 2-Acyl-sn-glycero-3-phosphoglycerol (n-C18:1) + H2O → Glycerophosphoglycerol + H+ + octadecenoate (n-C18:1) in the cytoplasm. Lysophospholipase L2 (2-acylglycerophosphoglycerol, n-C18:1) (EC 3.1.1.5), encoded by ON16_RS03340. MetaNetX MNXR94227.

Genes: ON16_RS01675, ON16_RS09485, ON16_RS13920, ON16_RS10380, ON16_RS15030, ON16_RS08390, ON16_RS08195, ON16_RS08395, ON16_RS03335, ON16_RS11595, ON16_RS03340, ON16_RS12630

Subsystem: Glycerophospholipid metabolism